Organism: Citrus sinensis
Source: SweetorangeCyc enzyme list, placed on PMN pathways by enzyme name (computationally predicted pathway/genome database)

Reaction steps:
1. a very-long-chain fatty acyl-CoA + NADPH + H+ => a very-long-chain fatty aldehyde + coenzyme A + NADP+ (EC 1.2.1)
   no enzyme is linked to this step in the database
2. a very-long-chain fatty aldehyde => an alkane + carbon monoxide (EC 4.1.99.5)
   enzyme: fatty aldehyde decarbonylase, encoded by ORANGE1.1G006722M.G, ORANGE1.1G006590M.G, ORANGE1.1G006768M.G, ORANGE1.1G016531M.G, ORANGE1.1G041887M.G, ORANGE1.1G039554M.G
3. an alkane => a secondary alcohol
   enzyme: midchain alkane hydroxylase, encoded by ORANGE1.1G043945M.G, ORANGE1.1G036614M.G, ORANGE1.1G047974M.G, ORANGE1.1G047842M.G, ORANGE1.1G042798M.G, ORANGE1.1G036278M.G
4. a secondary alcohol + an oxidized electron carrier => a ketone + a reduced two electron carrier (EC 1.1.99)
   no enzyme is linked to this step in the database
5. a very-long-chain fatty acyl-CoA + 2 NADPH + 2 H+ => a very-long-chain fatty alcohol + 2 NADP+ + coenzyme A (EC 1.2.1)
   no enzyme is linked to this step in the database
6. a very-long-chain fatty alcohol + a long-chain fatty acyl-CoA => a wax ester + coenzyme A (EC 2.3.1.75)
   no enzyme is linked to this step in the database

Genes (12): ORANGE1.1G006722M.G, ORANGE1.1G006590M.G, ORANGE1.1G006768M.G, ORANGE1.1G016531M.G, ORANGE1.1G041887M.G, ORANGE1.1G039554M.G, ORANGE1.1G043945M.G, ORANGE1.1G036614M.G, ORANGE1.1G047974M.G, ORANGE1.1G047842M.G, ORANGE1.1G042798M.G, ORANGE1.1G036278M.G

Pathway name: cuticular wax biosynthesis

Identifier: PWY-282
Pathway class: Epidermal Structures; Fatty Acid and Lipid Biosynthesis
Linked pathways: a very-long-chain fatty acyl-CoA -> very long chain fatty acid biosynthesis I
Evidence in the reference record: experimental
References: PMID 10330468, 16980563, 18621978, 17905869

Summary (from the reference record of this pathway):
Above-ground epidermal surfaces of vascular plants are covered by a lipophilic layer known as the cuticle. Plant cuticles are composed of cutin (cutin biosynthesis) and cuticular wax. The major components of cuticular wax are very long chain fatty acids (chain length is greater than 18 carbon) and very long chain fatty acid derived aldehydes, alkanes, secondary alcohols, ketones, primary alcohols, and wax esters. The composition of cuticular wax varies among species and even within species in different tissues and at different developmental stages.
